Lipoprotein biosynthesis (signal peptide cleavage) in Flagellimonas zhangzhouensis

Class: Protein modification. Proteins placed by automatic annotation (unreviewed entries).

Other members. Genes: lspA (SAMN04487892_1940, A0A1H2V7I9)
